Pathway: Galactose metabolism - Mycoplasmopsis anatis
KEGG pathway mani00052
Organism: Mycoplasmopsis anatis (Prokaryotes > Bacteria > Mycoplasmatota > Mycoplasmopsis)
The steps and any description are KEGG's general ones. This genome's genes are matched to them by orthology.
Only part of this genome's gene assignments is listed here.
Class: Metabolism > Carbohydrate metabolism

## Reactions
  D-Tagatose 6-phosphate <=> D-Tagatose 1,6-bisphosphate. D-Tagatose 6-phosphate + ATP <=> D-Tagatose 1,6-bisphosphate + ADP (R03236, EC 2.7.1.11). Catalysed by 6-phosphofructokinase 1: pfkA (DP067_01915).
  D-Tagatose 6-phosphate <=> D-Tagatose 1,6-bisphosphate. CTP + D-Tagatose 6-phosphate <=> CDP + D-Tagatose 1,6-bisphosphate (R03237, EC 2.7.1.11). Catalysed by 6-phosphofructokinase 1: pfkA.
  D-Tagatose 6-phosphate <=> D-Tagatose 1,6-bisphosphate. UTP + D-Tagatose 6-phosphate <=> UDP + D-Tagatose 1,6-bisphosphate (R03238, EC 2.7.1.11). Catalysed by 6-phosphofructokinase 1: pfkA.
  D-Tagatose 6-phosphate <=> D-Tagatose 1,6-bisphosphate. ITP + D-Tagatose 6-phosphate <=> IDP + D-Tagatose 1,6-bisphosphate (R03239, EC 2.7.1.11). Catalysed by 6-phosphofructokinase 1: pfkA.
